MapMan bin: Photosynthesis > photophosphorylation > photosystem I > PS-I complex > component PsaE
Species: Panicum hallii
Database: MapMan bin assignment (PLAZA 5.0)
Identifier: 1.1.4.2.5
Parent bin: Photosynthesis > photophosphorylation > photosystem I > PS-I complex

Genes assigned to this bin (1):
- Pahal.2G112500
